Organism: Fischerella muscicola CCMEE 5323. Proteins placed by automatic annotation (unreviewed entries).

Other members. Genes: lspA (CEN44_14525, A0A2N6K209)

Pathway: lipoprotein biosynthesis (signal peptide cleavage) (protein modification) in Fischerella muscicola CCMEE 5323.
